A KEGG organism pathway
Organism: Glutamicibacter mysorens (Prokaryotes > Bacteria > Actinomycetota > Glutamicibacter)
Derived from the reference map by orthology, which does not show that the pathway is active here.

## Reactions
* OPC8-CoA => trans-2-Enoyl-OPC8-CoA. OPC8-CoA + FAD <=> trans-2-Enoyl-OPC8-CoA + FADH2 (R07888, EC 1.3.3.6). Catalysed by acyl-CoA oxidase: XH9_00585.
* 3-Oxo-OPC8-CoA => OPC6-CoA. OPC6-CoA + Acetyl-CoA <=> CoA + 3-Oxo-OPC8-CoA (R07891, EC 2.3.1.16). Catalysed by acetyl-CoA acyltransferase: XH9_14465, XH9_15485.
* OPC6-CoA => trans-2-Enoyl-OPC6-CoA. OPC6-CoA + FAD <=> trans-2-Enoyl-OPC6-CoA + FADH2 (R07892, EC 1.3.3.6). Catalysed by acyl-CoA oxidase: XH9_00585.
* 3-Oxo-OPC6-CoA => OPC4-CoA. OPC4-CoA + Acetyl-CoA <=> CoA + 3-Oxo-OPC6-CoA (R07895, EC 2.3.1.16). Catalysed by acetyl-CoA acyltransferase: XH9_14465, XH9_15485.
* OPC4-CoA => trans-2-Enoyl-OPC4-CoA. OPC4-CoA + FAD <=> trans-2-Enoyl-OPC4-CoA + FADH2 (R07896, EC 1.3.3.6). Catalysed by acyl-CoA oxidase: XH9_00585.
* 3-Oxo-OPC4-CoA => (+)-7-Isojasmonic acid CoA. (+)-7-Isojasmonic acid CoA + Acetyl-CoA <=> CoA + 3-Oxo-OPC4-CoA (R07899, EC 2.3.1.16). Catalysed by acetyl-CoA acyltransferase: XH9_14465, XH9_15485.

This pathway is alpha-Linolenic acid metabolism - Glutamicibacter mysorens.
KEGG pathway gmy00592
Class: Metabolism > Lipid metabolism
